FBXL7 down-regulates AURKA during mitotic entry and in early mitosis

Organism: Rattus norvegicus
Source: Reactome R-RNO-8854050; GO: negative regulation of mitotic cell cycle (GO:0045930)

Inferred computationally, by protein orthology, from the curated human pathway; names of forms and residue numbers follow that pathway's proteins.

PMID: 22306998, 25654763

Part of: G2/M Transition

Steps in order:

(1) Formation of the SCF-FBXL7 complex
Equation: SKP1 + RBX1 + FBXL7 + CUL1 -> SKP1:CUL1:RBX1:FBXL7
Compartment: cytosol
Where:
  SKP1:CUL1:RBX1:FBXL7 = complex of SKP1, RBX1, CUL1, FBXL7
PMID: 22306998
Followed by: step 2

(2) SCF:FBXL7 binds AURKA
Equation: AURKA + SKP1:CUL1:RBX1:FBXL7 -> SCF-FBXL7:AURKA
Compartment: cytosol
Where:
  SCF-FBXL7:AURKA = complex of AURKA, SKP1:CUL1:RBX1:FBXL7
PMID: 22306998
Followed by: step 3

(3) SCF-FBXL7 ubiquitinates AURKA
Equation: 3 ubiquitin + SCF-FBXL7:AURKA -> SCF-FBXL7:PolyUb-AURKA
Compartment: cytosol
Enzyme or catalyst: SCF-FBXL7:AURKA, ubiquitin protein ligase activity (active unit: SKP1:CUL1:RBX1:FBXL7) (EC 2.3.2.-)
Where:
  ubiquitin = any of Uba52(1-76), Ubc(1-76), UBB(1-76), Rps27a(1-76)
  SCF-FBXL7:PolyUb-AURKA = complex of PolyUb-AURKA (Aurka), SKP1:CUL1:RBX1:FBXL7
  PolyUb-AURKA (Aurka): with ubiquitinylated lysine
PMID: 22306998
Followed by: step 4

(4) Proteasome degrades AURKA ubiquitinated by SCF-FBXL7
Equation: SCF-FBXL7:PolyUb-AURKA -> 3 ubiquitin + SKP1:CUL1:RBX1:FBXL7
Compartment: cytosol
Enzyme or catalyst: 26S proteasome, endopeptidase activity
Where:
  26S proteasome = complex of 20S core particle, 19S regulatory particle
  20S core particle = complex of 2 20S CP outer ring, 2 20S CP inner ring
  20S CP outer ring = complex of PSMA2, PSMA4, PSMA3, PSMA5, PSMA7, PSMA6, PSMA1
  20S CP inner ring = complex of PSMB2, PSMB4, PSMB1, Homologues of PSMB6, PSMB3, PSMB5, PSMB7
  Homologues of PSMB6 = any of Psmb6l1(35-239), PSMB6
  19S regulatory particle = complex of 19S RP base, 19S RP lid
  19S RP base = complex of PSMC2:PSMC1:PSMD2, ADRM1, PSMC4:PSMC5, PSMC3:PSMC6, PSMD1
  PSMC2:PSMC1:PSMD2 = complex of PSMC2:PSMC1, PSMD2
  PSMC2:PSMC1 = complex of PSMC1, PSMC2
  PSMC4:PSMC5 = complex of PSMC5, PSMC4
  PSMC3:PSMC6 = complex of PSMC3, Ghost homologue of PSMC6
  19S RP lid = complex of PSMD8, 19S RP lid particle 2
  19S RP lid particle 2 = complex of 19S RP Lid Module 1, 19S RP lid particle 3
  19S RP Lid Module 1 = complex of PSMD11, PSMD7:PSMD12:PSMD13:PSMD14
  PSMD7:PSMD12:PSMD13:PSMD14 = complex of PSMD12, PSMD13, Q4V8E2, PSMD7
  19S RP lid particle 3 = complex of A0A8I5ZNE7, Ghost homologue of SEM1, PSMD6
PMID: 22306998

(5) SCF-FBXL18 ubiquitinates FBXL7
Equation: 3 ubiquitin + FBXL7 -> PolyUb-K109-FBXL7
Compartment: cytosol
Enzyme or catalyst: SKP1:CUL1:RBX1:FBXL18, ubiquitin protein ligase activity (EC 2.3.2.-)
Where:
  PolyUb-K109-FBXL7: with ubiquitinylated lysine at 109
  SKP1:CUL1:RBX1:FBXL18 = complex of SKP1, RBX1, CUL1, Ghost homologue of FBXL18
PMID: 25654763
Followed by: step 6

(6) Proteasome-mediated degradation of PolyUb-FBXL7
Equation: PolyUb-K109-FBXL7 -> 3 ubiquitin
Compartment: cytosol
Enzyme or catalyst: 26S proteasome, endopeptidase activity
PMID: 25654763

Participating genes (40): A0A8I5ZNE7, Adrm1, Aurka, Cul1, Fbxl7, Psma1, Psma2, Psma3, Psma4, Psma5, Psma6, Psma7, Psmb1, Psmb2, Psmb3, Psmb4, Psmb5, Psmb6, Psmb6l1, Psmb7, Psmc1, Psmc2, Psmc3, Psmc4, Psmc5, Psmd1, Psmd11, Psmd12, Psmd13, Psmd2, Psmd6, Psmd7, Psmd8, Q4V8E2, Rbx1, Rps27a, Skp1, Uba52, Ubb, Ubc